MapMan bin: External stimuli response > pathogen > effector-triggered immunity (ETI) network > EDS1-PAD4/SAG101 signalling heterodimers
Species: Beta vulgaris subsp. vulgaris
Database: MapMan bin assignment (MapMan store resource 534)
Identifier: 26.9.2.4
Parent bin: External stimuli response > pathogen > effector-triggered immunity (ETI) network
Child terms with annotated genes: External stimuli response > pathogen > effector-triggered immunity (ETI) network > EDS1-PAD4/SAG101 signalling heterodimers > component EDS1 (2); External stimuli response > pathogen > effector-triggered immunity (ETI) network > EDS1-PAD4/SAG101 signalling heterodimers > component PAD4 (1)

External stimuli response > pathogen > effector-triggered immunity (ETI) network > EDS1-PAD4/SAG101 signalling heterodimers > component EDS1 (2):
- bv4_078650_rzmp
- bv5_116030_pama

External stimuli response > pathogen > effector-triggered immunity (ETI) network > EDS1-PAD4/SAG101 signalling heterodimers > component PAD4 (1):
- bv4_078650_rzmp
